One subsystem of EMBL GEMs Zymomonas mobilis subsp pomaceae ATCC 29192, a genome-scale metabolic model of Zymomonas mobilis subsp pomaceae ATCC 29192: 4 reactions and 6 genes.
The model file names no subsystems; reactions are grouped by the subsystem or pathway that their identifiers have in BiGG, VMH, KEGG or MetaCyc, so a group may be only a fragment of its pathway.

reaction | equation | compartment | EC | gene rule | PMID
Alanine racemase | L-Alanine <=> D-Alanine | cytosol | 5.1.1.1 | WP_013934794.1 | -
L-alanine transaminase | 2-Oxoglutarate + L-Alanine <=> L-Glutamate + Pyruvate | cytosol | 2.6.1.2 | WP_013934669.1 | -
Aspartate transaminase | 2-Oxoglutarate + L-Aspartate <=> L-Glutamate + Oxaloacetate | cytosol | 2.6.1.1 | WP_013933633.1 or WP_013934151.1 or WP_013934894.1 | -
L-aspartate oxidase | L-Aspartate + H2O + O2 => Hydrogen peroxide + Ammonium + Oxaloacetate | cytosol | 1.4.3.2 | WP_013934347.1 | -

Subsystem: Alanine and Aspartate Metabolism